# Fatty acid degradation - Frateuria aurantia
KEGG pathway fau00071
Organism: Frateuria aurantia (Prokaryotes > Bacteria > other Gammaproteobacteria > Frateuria)
Projected from a reference pathway through KEGG orthologs, so not all of it need apply to this organism.
Class: Metabolism > Lipid metabolism

beta-Oxidation (module M00087, partly present):
Step 1: Palmitoyl-CoA => trans-Hexadec-2-enoyl-CoA. Palmitoyl-CoA + FAD <=> trans-Hexadec-2-enoyl-CoA + FADH2 (R01279, EC 1.3.99.-). Catalysed by acyl-CoA dehydrogenase: Fraau_2646.
Step 2: trans-Hexadec-2-enoyl-CoA <=> (S)-3-Hydroxyhexadecanoyl-CoA. Reaction R04738. No gene is listed for this step.
Step 3: (S)-3-Hydroxyhexadecanoyl-CoA <=> 3-Oxopalmitoyl-CoA. (S)-3-Hydroxyhexadecanoyl-CoA + NAD+ <=> 3-Oxopalmitoyl-CoA + NADH + H+ (R04737, EC 1.1.1.35). Catalysed by 3-hydroxyacyl-CoA dehydrogenase: Fraau_2020.
Step 4: 3-Oxopalmitoyl-CoA <=> Tetradecanoyl-CoA + Acetyl-CoA. Tetradecanoyl-CoA + Acetyl-CoA <=> CoA + 3-Oxopalmitoyl-CoA (R03991, EC 2.3.1.16). Catalysed by acetyl-CoA acyltransferase: Fraau_2021.
Step 5: Tetradecanoyl-CoA => trans-Tetradec-2-enoyl-CoA. Tetradecanoyl-CoA + FAD <=> trans-Tetradec-2-enoyl-CoA + FADH2 (R03990, EC 1.3.99.-). Catalysed by acyl-CoA dehydrogenase: Fraau_2646.
Step 6: trans-Tetradec-2-enoyl-CoA <=> (S)-3-Hydroxytetradecanoyl-CoA. Reaction R04740. No gene is listed for this step.
Step 7: (S)-3-Hydroxytetradecanoyl-CoA <=> 3-Oxotetradecanoyl-CoA. (S)-3-Hydroxytetradecanoyl-CoA + NAD+ <=> 3-Oxotetradecanoyl-CoA + NADH (R04739, EC 1.1.1.35). Catalysed by 3-hydroxyacyl-CoA dehydrogenase: Fraau_2020.
Step 8: 3-Oxotetradecanoyl-CoA <=> Lauroyl-CoA + Acetyl-CoA. Lauroyl-CoA + Acetyl-CoA <=> CoA + 3-Oxotetradecanoyl-CoA (R03858, EC 2.3.1.16). Catalysed by acetyl-CoA acyltransferase: Fraau_2021.
Step 9: Lauroyl-CoA => 2-trans-Dodecenoyl-CoA. Lauroyl-CoA + FAD <=> 2-trans-Dodecenoyl-CoA + FADH2 (R03857, EC 1.3.99.-). Catalysed by acyl-CoA dehydrogenase: Fraau_2646.
Step 10: 2-trans-Dodecenoyl-CoA <=> (S)-3-Hydroxydodecanoyl-CoA. Reaction R04170. No gene is listed for this step.
Step 11: (S)-3-Hydroxydodecanoyl-CoA <=> 3-Oxododecanoyl-CoA. (S)-3-Hydroxydodecanoyl-CoA + NAD+ <=> 3-Oxododecanoyl-CoA + NADH + H+ (R04741, EC 1.1.1.35). Catalysed by 3-hydroxyacyl-CoA dehydrogenase: Fraau_2020.
Step 12: 3-Oxododecanoyl-CoA <=> Decanoyl-CoA + Acetyl-CoA. Decanoyl-CoA + Acetyl-CoA <=> CoA + 3-Oxododecanoyl-CoA (R04742, EC 2.3.1.16). Catalysed by acetyl-CoA acyltransferase: Fraau_2021.
Step 13: Decanoyl-CoA => trans-Dec-2-enoyl-CoA. Decanoyl-CoA + FAD <=> trans-Dec-2-enoyl-CoA + FADH2 (R04754, EC 1.3.99.-). Catalysed by acyl-CoA dehydrogenase: Fraau_2646.
Step 14: trans-Dec-2-enoyl-CoA <=> (S)-Hydroxydecanoyl-CoA. Reaction R04744. No gene is listed for this step.
Step 15: (S)-Hydroxydecanoyl-CoA <=> 3-Oxodecanoyl-CoA. (S)-Hydroxydecanoyl-CoA + NAD+ <=> 3-Oxodecanoyl-CoA + NADH + H+ (R04743, EC 1.1.1.35). Catalysed by 3-hydroxyacyl-CoA dehydrogenase: Fraau_2020.
Step 16: 3-Oxodecanoyl-CoA <=> Octanoyl-CoA + Acetyl-CoA. Octanoyl-CoA + Acetyl-CoA <=> CoA + 3-Oxodecanoyl-CoA (R03778, EC 2.3.1.16). Catalysed by acetyl-CoA acyltransferase: Fraau_2021.
Step 17: Octanoyl-CoA => trans-Oct-2-enoyl-CoA. Octanoyl-CoA + FAD <=> trans-Oct-2-enoyl-CoA + FADH2 (R03777, EC 1.3.99.-). Catalysed by acyl-CoA dehydrogenase: Fraau_2646.
Step 18: trans-Oct-2-enoyl-CoA <=> (S)-3-Hydroxyoctanoyl-CoA. Reaction R04746. No gene is listed for this step.
Step 19: (S)-3-Hydroxyoctanoyl-CoA <=> 3-Oxooctanoyl-CoA. (S)-3-Hydroxyoctanoyl-CoA + NAD+ <=> 3-Oxooctanoyl-CoA + NADH + H+ (R04745, EC 1.1.1.35). Catalysed by 3-hydroxyacyl-CoA dehydrogenase: Fraau_2020.
Step 20: 3-Oxooctanoyl-CoA <=> Hexanoyl-CoA + Acetyl-CoA. Hexanoyl-CoA + Acetyl-CoA <=> CoA + 3-Oxooctanoyl-CoA (R04747, EC 2.3.1.16). Catalysed by acetyl-CoA acyltransferase: Fraau_2021.
Step 21: Hexanoyl-CoA => trans-Hex-2-enoyl-CoA. Hexanoyl-CoA + FAD <=> trans-Hex-2-enoyl-CoA + FADH2 (R04751, EC 1.3.99.-). Catalysed by acyl-CoA dehydrogenase: Fraau_2646.
Step 22: trans-Hex-2-enoyl-CoA <=> (S)-Hydroxyhexanoyl-CoA. Reaction R04749. No gene is listed for this step.
Step 23: (S)-Hydroxyhexanoyl-CoA <=> 3-Oxohexanoyl-CoA. (S)-Hydroxyhexanoyl-CoA + NAD+ <=> 3-Oxohexanoyl-CoA + NADH + H+ (R04748, EC 1.1.1.35). Catalysed by 3-hydroxyacyl-CoA dehydrogenase: Fraau_2020.
Step 24: 3-Oxohexanoyl-CoA <=> Butanoyl-CoA + Acetyl-CoA. Acetyl-CoA + Butanoyl-CoA <=> CoA + 3-Oxohexanoyl-CoA (R01177, EC 2.3.1.16, 2.3.1.9). Catalysed by acetyl-CoA C-acetyltransferase: Fraau_0834, Fraau_2225; acetyl-CoA acyltransferase: Fraau_2021.
Step 25: Butanoyl-CoA => Crotonoyl-CoA. Butanoyl-CoA + FAD <=> FADH2 + Crotonoyl-CoA (R01175, EC 1.3.99.-). Catalysed by acyl-CoA dehydrogenase: Fraau_2646.
Step 26: Crotonoyl-CoA <=> (S)-3-Hydroxybutanoyl-CoA. Reaction R03026. No gene is listed for this step.
Step 27: (S)-3-Hydroxybutanoyl-CoA <=> Acetoacetyl-CoA. (S)-3-Hydroxybutanoyl-CoA + NAD+ <=> Acetoacetyl-CoA + NADH + H+ (R01975, EC 1.1.1.35). Catalysed by 3-hydroxyacyl-CoA dehydrogenase: Fraau_2020.
Step 28: Acetoacetyl-CoA <=> Acetyl-CoA. 2 Acetyl-CoA <=> CoA + Acetoacetyl-CoA (R00238, EC 2.3.1.16, 2.3.1.9). Catalysed by acetyl-CoA C-acetyltransferase: Fraau_0834, Fraau_2225; acetyl-CoA acyltransferase: Fraau_2021.

Further reactions:
- Hexadecanoic acid <=> Palmitoyl-CoA. ATP + Hexadecanoic acid + CoA <=> AMP + Palmitoyl-CoA + Diphosphate (R01280, EC 6.2.1.3). Catalysed by long-chain-fatty-acid---CoA ligase: Fraau_2434.
- Primary alcohol <=> Aldehyde. Primary alcohol + NAD+ <=> Aldehyde + NADH + H+ (R00623, EC 1.1.1.1). Catalysed by S-(hydroxymethyl)glutathione dehydrogenase / alcohol dehydrogenase: Fraau_1197; alcohol dehydrogenase, propanol-preferring: Fraau_1625.
- Aldehyde <=> Fatty acid. Aldehyde + NAD+ + H2O <=> Fatty acid + NADH + H+ (R00631, EC 1.2.1.3). Catalysed by aldehyde dehydrogenase (NAD+): Fraau_1946.
- Oxidized rubredoxin => Reduced rubredoxin. 2 Reduced rubredoxin + NAD+ + H+ <=> 2 Oxidized rubredoxin + NADH (R02000, EC 1.18.1.3). Catalysed by 3-phenylpropionate/trans-cinnamate dioxygenase ferredoxin reductase component: Fraau_2257.

Modules complete in this genome:
- beta-Oxidation, acyl-CoA synthesis (M00086)
